# Acarbose and validamycin biosynthesis - Thiomonas arsenitoxydans
KEGG pathway thi00525
Organism: Thiomonas arsenitoxydans (Prokaryotes > Bacteria > Betaproteobacteria > Thiomonas)
Derived from the reference map by orthology, which does not show that the pathway is active here.
Class: Metabolism > Biosynthesis of other secondary metabolites

## Reactions
* D-Glucose 1-phosphate => dTDP-glucose. dTTP + D-Glucose 1-phosphate <=> Diphosphate + dTDP-glucose (R02328, EC 2.7.7.24). Catalysed by glucose-1-phosphate thymidylyltransferase: rfbA (THI_2967).
* dTDP-glucose => dTDP-4-oxo-6-deoxy-D-glucose. dTDP-glucose <=> dTDP-4-oxo-6-deoxy-D-glucose + H2O (R06513, EC 4.2.1.46). Catalysed by dTDP-glucose 4,6-dehydratase: rfbB (THI_2969).
